# Vesicle trafficking > post-Golgi trafficking > vesicle tethering > HOPS/CORVET tethering complexes > HOPS-specific component VPS41/VAM2

Organism: Elaeis guineensis
Source: MapMan bin assignment (PLAZA 5.0)

Genes assigned to this bin (2):
- p5.00_sc00017_p0074
- p5.00_sc00103_p0037

Identifier: 22.3.4.9.6
Parent bin: Vesicle trafficking > post-Golgi trafficking > vesicle tethering > HOPS/CORVET tethering complexes
